nitric oxide biosynthesis II (mammals)

Organism: Chromochloris zofingiensis
Source: CzofingiensisCyc enzyme list, placed on PMN pathways by enzyme name (computationally predicted pathway/genome database)

Identifier: PWY-4983
Synonyms: L-citrulline-NO cycle; L-citrulline-nitric oxide cycle
Pathway class: L-arginine Degradation; Nitric Oxide Biosynthesis; L-arginine Biosynthesis
Evidence in the reference record: computational

Summary (from the reference record of this pathway):
General background: The metabolism of L-arginine comprises various pathways that overlap and interconnect with each other such as the arginine biosynthesis II (acetyl cycle), urea cycle and the citrulline-nitric oxide cycle (this pathway). Nitric oxide (NO), the main product of this cycle, has been established for some time as a unique type of biological messenger in animal cells [PMID 17513437]. Moreover, also plants have been shown to produce NO in a variety of biochemical and chemical processes. NO has been reported to play an important role in signal transduction pathways and is included in such vital physiological responses as modulation of hormonal, wounding and defense responses, and regulation of cell death [PMID 11286923] [PMID 15231269]. About the pathway: The biosynthesis of NO in both plants and animals is primarily catalyzed by nitric oxide synthase (NOS). The debate whether or not NOS exists and operates in plants is ongoing. However, a nitric oxide synthase (AtNOS1) producing NO while converting L-arginine to citrulline has been identified and partially characterized in Arabidopsis thaliana [PMID 14526079]. Nevertheless, the controversies about the enzyme [PMID 17030145] demands further investigation to shed light on biosynthesis and regulation of NO production in plants. Argininosuccinate synthetase (ASS, EC 6.3.4.5) catalyses the condensation of citrulline and aspartate to form argininosuccinate, the immediate precursor of arginine. This enzyme has not yet been identified in Arabidopsis thaliana but the presence of argininosuccinate in Arabidopsis substantiates the existence of the reaction. The final step, the reversible conversion of argininosuccinate to arginate and fumarate catalyzed by the argininosuccinate lyase has been demonstrated in Arabidopsis; the enzyme was partially purified and characterized from Arabidopsis leaves [PMID 17651442]. This enzyme, together with argininosuccinate synthetase is also constituent of the arginine biosynthesis and the urea cycle indicating the complex regulation of these pathways in plants.

Steps:
1. 2 L-arginine + 3 NADPH + H+ + 4 dioxygen => 2 L-citrulline + 2 nitric oxide + 3 NADP+ + 4 H2O (EC 1.14.13.39; NITRIC-OXIDE-SYNTHASE-RXN)
   enzyme: nitric oxide synthase, encoded by Cz01g15050, Cz13g06280
   follows step 3
2. L-aspartate + L-citrulline + ATP => H+ + L-arginino-succinate + diphosphate + AMP (EC 6.3.4.5; ARGSUCCINSYN-RXN)
   enzyme: argininosuccinate synthase, encoded by Cz18g04260
3. L-arginino-succinate => L-arginine + fumarate (EC 4.3.2.1; ARGSUCCINLYA-RXN)
   enzyme: argininosuccinate lyase, encoded by Cz15g07080

Genes (4): Cz01g15050, Cz13g06280, Cz18g04260, Cz15g07080
